Solute transport > primary active transport > P-type ATPase superfamily > P1 family > P1B-type heavy metal cation-transporting ATPase (HMA)
Cardamine hirsuta, MapMan bin assignment (PLAZA 5.0)

Identifier: 24.1.2.1.1
Parent bin: Solute transport > primary active transport > P-type ATPase superfamily > P1 family

Genes assigned to this bin (6):
- CARHR047910
- CARHR109620
- CARHR178080
- CARHR191600
- CARHR238020
- CARHR245650
